One subsystem of 1032071.3 (emmamglass/PATHGENN), a genome-scale metabolic model of Arcobacter thermotolerans D2610: 25 reactions and 20 genes.
The model file names no subsystems; reactions are grouped by the subsystem or pathway that their identifiers have in BiGG, VMH, KEGG or MetaCyc, so a group may be only a fragment of its pathway.
Gene identifiers with a prefix, such as acre:ACRYA_1029, appear to be sequence matches in KEGG and can belong to other species.

reaction | equation | compartment | EC | gene rule | PMID
(R)-2-hydroxyacid:NAD+ oxidoreductase | (2R)-3-Sulfolactate + NAD <=> 3-Sulfopyruvate + NADH + H+ | cytosol | 1.1.1.272, 1.1.1.337 | acre:ACRYA_1029 | -
L-Cysteate:2-oxoglutarate aminotransferase | L-Cysteate + 2-Oxoglutarate <=> L-Glutamate + 3-Sulfopyruvate | cytosol | 2.6.1.1 | acre:ACRYA_0915 | -
3-Sulfino-L-Alanine:2-Oxoglutarate Aminotransferase | 3-Sulfinoalanine + 2-Oxoglutarate <=> 3-Sulfinopyruvate + L-Glutamate | cytosol | 2.6.1.1 | acre:ACRYA_0915 | -
CGT | Mercaptopyruvate + L-Glutamate <=> 2-Oxoglutarate + L-Cysteine | cytosol | 2.6.1.1, 2.6.1.3 | acre:ACRYA_0915 | -
O-Acetyl-L-Homoserine Succinate-Lyase (Adding Cysteine) | O-Acetyl-L-homoserine + L-Cysteine => Acetate + H+ + Cystathionine | cytosol | 2.5.1.48 | acre:ACRYA_1543 | -
O-Succinylhomoserine (Thiol)-Lyase | L-Cysteine + O-Succinyl-L-homoserine => (2R)-2-azaniumyl-4-{[(2R)-2-azaniumyl-2-carboxylatoethyl]sulfanyl}butanoate + Succinate + H+ | cytosol | 2.5.1.48, 4.2.99.9 | acre:ACRYA_1543 | -
Beta-cystathionase | H2O + (2R)-2-azaniumyl-4-{[(2R)-2-azaniumyl-2-carboxylatoethyl]sulfanyl}butanoate => NH3 + Pyruvate + Homocysteine | cytosol | 4.4.1.8 | ask:EI285_03215 or ask:EI285_06250 | -
L-Cystine L-Cysteine-Lyase (Deaminating) | L-Cystine + H2O <=> Thiocysteine + NH3 + Pyruvate | cytosol | 4.4.1.1, 4.4.1.8 | ask:EI285_03215 or ask:EI285_06250 | -
5-Methyltetrahydropteroyltriglutamate---Homocysteine S-Methyltransferase | Homocysteine + 5-Methyltetrahydropteroyltri-L-glutamate => Tetrahydropteroyltri-L-glutamate + L-Methionine | cytosol | 2.1.1.14 | ask:EI285_01455 | -
5-Methyltetrahydrofolate:L-homocysteine S-methyltransferase | Homocysteine + 5-Methyltetrahydrofolate <=> L-Methionine + Tetrahydrofolate | cytosol | 2.1.1.13 | ask:EI285_00455 or daa:AKL17_2636 | -
Methionine Adenosyltransferase | H2O + ATP + L-Methionine => Phosphate + PPi + S-Adenosyl-L-methionine + H+ | cytosol | 2.5.1.6 | acre:ACRYA_1522 | -
DNA (cytosine-5-)-methyltransferase | DNA cytosine + S-Adenosyl-L-methionine <=> DNA 5-methylcytosine + S-Adenosyl-homocysteine + H+ | cytosol | 2.1.1.37 | mho:MHO_0360 or ank:AnaeK_3948 or cad:Curi_c08000 | -
S-Adenosyl-L-homocysteine homocysteinylribohydrolase | H2O + S-Adenosyl-homocysteine <=> S-Ribosylhomocysteine + Adenine | cytosol | 3.2.2.9 | ask:EI285_02560 | -
5'-methylthioadenosine nucleosidase | H2O + 5-Methylthioadenosine <=> 5-Methylthio-D-ribose + Adenine | cytosol | 3.2.2.16, 3.2.2.9 | ask:EI285_02560 | -
S-(5-deoxy-D-ribos-5-yl)-L-homocysteine homocysteine-lyase[(4S)-4,5-dihydroxypentan-2,3-dione-forming] | S-Ribosylhomocysteine => N-(3-Oxododecanoyl)homoserine lactone + Homocysteine | cytosol | 4.4.1.21 | ask:EI285_00435 | -
S-Adenosyl-L-homocysteine hydrolase | S-Adenosyl-homocysteine + H2O <=> Homocysteine + Adenosine | cytosol | 3.3.1.1 | - | -
L-Cysteine Hydrogen-Sulfide-Lyase (Deaminating; Pyruvate-Forming) | H2O + L-Cysteine => NH3 + Pyruvate + H+ + H2S | cytosol | 4.1.99.1, 4.4.1.1, 4.4.1.28 | ask:EI285_03215 or ask:EI285_06250 | -
Cysteine Synthase | H2S + O-Acetyl-L-serine => Acetate + L-Cysteine | cytosol | 2.5.1.47, 2.5.1.65 | acre:ACRYA_0028 | -
O-Acetyl-L-Homoserine:Hydrogen Sulfide S-(3-Amino-3-Carboxypropyl)Transferase | H2S + O-Acetyl-L-homoserine => Acetate + Homocysteine | cytosol | 2.5.1.49, 4.2.99.10 | acre:ACRYA_0026 | -
Serine Acetyltransferase | L-Serine + Acetyl-CoA <=> O-Acetyl-L-serine + CoA | cytosol | 2.3.1.30 | acre:ACRYA_0693 or mfo:Metfor_2462 | -
Homoserine O-Succinyltransferase | Succinyl-CoA + L-Homoserine => CoA + O-Succinyl-L-homoserine | cytosol | 2.3.1.46 | acre:ACRYA_0740 | -
METBALT-RXN | O-Succinyl-L-homoserine + H2O => 2-Oxobutyrate + NH3 + Succinate + H+ | cytosol | 2.5.1.48, 4.3.1.- | acre:ACRYA_1543 | -
Acetyl-CoA:L-homoserine O-acetyltransferase | Acetyl-CoA + L-Homoserine => CoA + O-Acetyl-L-homoserine | cytosol | 2.3.1.31 | acre:ACRYA_0740 | -
Putrescine Aminopropyltransferase | Putrescine + S-Adenosylmethioninamine <=> H+ + 5-Methylthioadenosine + Spermidine | cytosol | 2.5.1.16 | acre:ACRYA_1925 | -
S-Adenosylmethioninamine:Spermidine 3-Aminopropyltransferase | Spermine + H+ + 5-Methylthioadenosine <=> Spermidine + S-Adenosylmethioninamine | cytosol | 2.5.1.16, 2.5.1.22 | acre:ACRYA_1925 | -

Subsystem: Cysteine and methionine metabolism